# Bacteroides fragilis BFG-317

Carbohydrate-active enzymes of this genome, by CAZy family (locus or protein name [GenBank protein]).
Taxonomy ID: 817
Lineage: cellular organisms; Bacteria; Pseudomonadati; FCB group; Bacteroidota/Chlorobiota group; Bacteroidota; Bacteroidia; Bacteroidales; Bacteroidaceae; Bacteroides
Glycoside Hydrolases (GH) in 148 proteins; GlycosylTransferases (GT) in 86 proteins; Polysaccharide Lyases (PL) in 2 proteins; Carbohydrate Esterases (CE) in 6 proteins; Carbohydrate-Binding Modules (CBM) in 27 proteins

GH2 (17): NXX17_12065 [UVR16275.1]; NXX17_19865 [UVR17677.1]; NXX17_06500 [UVR19337.1]; NXX17_08060 [UVR19622.1]; NXX17_05165 [UVR19102.1]; NXX17_04595 [UVR19001.1]; NXX17_05185 [UVR19106.1]; NXX17_05385 [UVR19144.1]; NXX17_12375 [UVR16329.1]; NXX17_19250 [UVR17564.1]; NXX17_07080 [UVR19445.1]; NXX17_06510 [UVR19339.1]; NXX17_08040 [UVR19618.1]; NXX17_12350 [UVR16325.1]; NXX17_12025 [UVR16267.1]; NXX17_12390 [UVR16332.1]; NXX17_04005 [UVR18896.1]
GH2+CBM32 (2): NXX17_13680 [UVR16559.1]; NXX17_06495 [UVR19336.1]
GH3 (9): NXX17_18350 [UVR17410.1]; NXX17_06205 [UVR19287.1]; NXX17_05155 [UVR19100.1]; NXX17_07600 [UVR19536.1]; NXX17_08080 [UVR19626.1]; NXX17_05440 (BglX) [UVR19155.1]; NXX17_02435 (BglX) [UVR18622.1]; NXX17_22775 [UVR18191.1]; NXX17_07640 [UVR20235.1]
GH5 (1): NXX17_07635 [UVR19543.1]
GH13 (3): NXX17_19070 [UVR17531.1]; NXX17_19505 [UVR17608.1]; NXX17_19330 (PulA) [UVR17576.1]
GH16 (5): NXX17_02680 [UVR18662.1]; NXX17_11665 [UVR16202.1]; NXX17_02285 [UVR18593.1]; NXX17_19405 [UVR17589.1]; NXX17_06860 [UVR19403.1]
GH18 (2): NXX17_10415 [UVR20048.1]; NXX17_21780 [UVR18013.1]
GH20 (12): NXX17_12355 [UVR16326.1]; NXX17_12365 [UVR16327.1]; NXX17_19270 [UVR17566.1]; NXX17_19255 [UVR17565.1]; NXX17_05390 [UVR19145.1]; NXX17_08540 [UVR19710.1]; NXX17_12335 [UVR16322.1]; NXX17_19305 [UVR17571.1]; NXX17_05315 [UVR19131.1]; NXX17_14855 [UVR16776.1]; NXX17_22765 [UVR18189.1]; NXX17_07100 [UVR19449.1]
GH23 (2): NXX17_21540 [UVR17974.1]; NXX17_18990 [UVR17517.1]
GH23+CBM50 (1): NXX17_07245 [UVR19476.1]
GH24 (1): NXX17_03480 [UVR18802.1]
GH25 (1): NXX17_18500 [UVR17437.1]
GH26 (2): NXX17_07630 [UVR19542.1]; NXX17_07665 [UVR19548.1]
GH27 (2): NXX17_11190 [UVR20188.1]; NXX17_02540 [UVR18640.1]
GH27+CBM35 (1): NXX17_04915 [UVR19057.1]
GH29 (9): NXX17_22665 [UVR18170.1]; NXX17_07845 [UVR19581.1]; NXX17_12290 [UVR20265.1]; NXX17_04000 [UVR18895.1]; NXX17_07815 [UVR19575.1]; NXX17_20890 [UVR17863.1]; NXX17_19245 [UVR17563.1]; NXX17_07075 [UVR19444.1]; NXX17_19845 [UVR17673.1]
GH30 (1): NXX17_20230 [UVR17742.1]
GH31 (2): NXX17_09885 [UVR19952.1]; NXX17_10730 [UVR20101.1]
GH31+CBM32 (1): NXX17_09580 [UVR19900.1]
GH32 (2): NXX17_19715 [UVR17647.1]; NXX17_03310 [UVR18771.1]
GH33 (1): NXX17_00530 [UVR18290.1]
GH35 (2): NXX17_06465 [UVR19330.1]; NXX17_00945 [UVR18365.1]
GH36 (3): NXX17_06140 [UVR19276.1]; NXX17_04940 [UVR19062.1]; NXX17_07810 [UVR19574.1]
GH38 (1): NXX17_05200 [UVR19109.1]
GH43 (7): NXX17_05150 [UVR19099.1]; NXX17_05275 [UVR19124.1]; NXX17_05225 [UVR19114.1]; NXX17_02415 [UVR18618.1]; NXX17_05180 [UVR19105.1]; NXX17_22540 [UVR18150.1]; NXX17_09895 [UVR19954.1]
GH43+CBM91 (1): NXX17_06470 [UVR19331.1]
GH51+GH120 (1): NXX17_18345 [UVR17409.1]
GH57 (1): NXX17_08385 [UVR19681.1]
GH65 (1): NXX17_19575 [UVR17621.1]
GH73 (2): NXX17_09255 [UVR19842.1]; NXX17_12895 [UVR16428.1]
GH73+CBM50+CBM50 (1): NXX17_11230 [UVR16124.1]
GH76 (3): NXX17_05230 [UVR19115.1]; NXX17_21250 [UVR17919.1]; NXX17_05160 [UVR19101.1]
GH78 (2): NXX17_06345 [UVR19312.1]; NXX17_05335 [UVR19135.1]
GH84 (1): NXX17_00975 [UVR18368.1]
GH88 (1): NXX17_05400 [UVR19147.1]
GH92 (9): NXX17_07200 [UVR19467.1]; NXX17_07050 [UVR19439.1]; NXX17_20860 [UVR17857.1]; NXX17_06460 [UVR19329.1]; NXX17_07220 [UVR19471.1]; NXX17_00275 [UVR18246.1]; NXX17_12370 [UVR16328.1]; NXX17_07205 [UVR19468.1]; NXX17_05245 [UVR19118.1]
GH95 (2): NXX17_02890 [UVR18700.1]; NXX17_08055 [UVR19621.1]
GH97 (3): NXX17_21220 [UVR17913.1]; NXX17_10390 [UVR20044.1]; NXX17_00795 [UVR18336.1]
GH109 (2): NXX17_08050 [UVR19620.1]; NXX17_08150 [UVR19639.1]
GH110 (2): NXX17_02870 [UVR18696.1]; NXX17_08010 (GlaB) [UVR19612.1]
GH115 (1): NXX17_06305 [UVR19306.1]
GH123 (1): NXX17_01995 [UVR18541.1]
GH125 (1): NXX17_05250 [UVR19119.1]
GH127 (3): NXX17_05325 [UVR19133.1]; NXX17_02465 [UVR18626.1]; NXX17_02515 [UVR18635.1]
GH130 (2): NXX17_10435 [UVR20051.1]; NXX17_07670 [UVR19549.1]
GH133 (1): NXX17_08375 [UVR19679.1]
GH142 (1): NXX17_21230 [UVR17915.1]
GH144 (2): NXX17_05435 [UVR19154.1]; NXX17_02420 [UVR18619.1]
GH154 (1): NXX17_05380 [UVR19143.1]
GH159 (1): NXX17_22305 [UVR18111.1]
GH171 (2): NXX17_05640 [UVR19188.1]; NXX17_05600 [UVR19181.1]
GH172 (2): NXX17_02080 [UVR18556.1]; NXX17_03275 [UVR18765.1]
GH181 (1): NXX17_18505 [UVR17438.1]
GH182 (1): NXX17_03070 [UVR18733.1]
GT2 (27): NXX17_03865 [UVR18870.1]; NXX17_14330 [UVR16680.1]; NXX17_10900 [UVR20134.1]; NXX17_16935 [UVR17151.1]; NXX17_21995 (fragment) [UVR18054.1]; NXX17_21975 [UVR18050.1]; NXX17_11460 [UVR20261.1]; NXX17_00140 [UVR18220.1]; NXX17_13460 [UVR16519.1]; NXX17_04740 [UVR19028.1]; NXX17_00430 [UVR18271.1]; NXX17_18650 [UVR17461.1]; NXX17_14300 [UVR16675.1]; NXX17_13485 [UVR16524.1]; NXX17_05620 [UVR19185.1]; NXX17_21985 [UVR18052.1]; NXX17_04735 [UVR19027.1]; NXX17_21990 [UVR18053.1]; NXX17_21965 [UVR18048.1]; NXX17_14335 [UVR16681.1]; NXX17_03160 [UVR18749.1]; NXX17_09665 [UVR19916.1]; NXX17_13490 [UVR16525.1]; NXX17_01065 [UVR18385.1]; NXX17_05855 [UVR20225.1]; NXX17_20985 [UVR17878.1]; NXX17_17905 [UVR17332.1]
GT3 (1): NXX17_17615 [UVR17282.1]
GT4 (29): NXX17_16920 [UVR17148.1]; NXX17_03130 [UVR18744.1]; NXX17_17885 [UVR17328.1]; NXX17_03155 [UVR18748.1]; NXX17_01110 [UVR18393.1]; NXX17_00420 (fragment) [UVR18269.1]; NXX17_02595 [UVR18649.1]; NXX17_08840 [UVR19767.1]; NXX17_17940 [UVR20291.1]; NXX17_08870 (fragment) [UVR19773.1]; NXX17_14325 [UVR16679.1]; NXX17_14305 [UVR16676.1]; NXX17_07515 [UVR19520.1]; NXX17_20020 [UVR17705.1]; NXX17_17895 [UVR17330.1]; NXX17_00415 (fragment) [UVR18268.1]; NXX17_10950 [UVR20144.1]; NXX17_10925 [UVR20139.1]; NXX17_11435 (fragment) [UVR16159.1]; NXX17_07540 [UVR19525.1]; NXX17_00410 [UVR18267.1]; NXX17_17930 (fragment) [UVR17336.1]; NXX17_08380 [UVR19680.1]; NXX17_03895 (fragment) [UVR18876.1]; NXX17_10935 [UVR20141.1]; NXX17_07520 [UVR19521.1]; NXX17_00425 (fragment) [UVR18270.1]; NXX17_08865 (fragment) [UVR19772.1]; NXX17_03120 [UVR18742.1]
GT5 (1): NXX17_08395 (fragment) [UVR19682.1]
GT8 (2): NXX17_04725 [UVR19026.1]; NXX17_02600 [UVR18650.1]
GT10 (1): NXX17_01070 [UVR18386.1]
GT19 (1): NXX17_07270 (LpxB) [UVR19481.1]
GT23 (1): NXX17_17880 [UVR17327.1]
GT26 (1): NXX17_17945 [UVR17338.1]
GT28 (1): NXX17_05040 (MurG) [UVR19081.1]
GT30 (1): NXX17_01975 [UVR18537.1]
GT32 (1): NXX17_21970 [UVR18049.1]
GT35 (1): NXX17_17610 [UVR17281.1]
GT51 (4): NXX17_10810 (PbpC) [UVR20117.1]; NXX17_06125 [UVR19273.1]; NXX17_13735 (MtgA) [UVR16570.1]; NXX17_15260 [UVR16851.1]
GT101 (1): NXX17_14310 [UVR16677.1]
GT119 (2): NXX17_05045 [UVR19082.1]; NXX17_01350 (RodA) [UVR18432.1]
GT122 (2): NXX17_07500 [UVR19517.1]; NXX17_08835 [UVR19766.1]
GTnc (9): NXX17_08830 (fragment) [UVR19765.1]; NXX17_13480 [UVR16523.1]; NXX17_03125 [UVR18743.1]; NXX17_03900 [UVR18877.1]; NXX17_06825 [UVR19396.1]; NXX17_11690 [UVR16206.1]; NXX17_14315 [UVR16678.1]; NXX17_06830 [UVR19397.1]; NXX17_16930 [UVR17150.1]
PL8 (1): NXX17_11670 [UVR16203.1]
PL33 (1): NXX17_05405 [UVR19148.1]
CE4 (1): NXX17_04260 [UVR18940.1]
CE9 (2): NXX17_18595 (NagA) [UVR17453.1]; NXX17_17680 (NagA) [UVR17290.1]
CE11 (1): NXX17_07930 [UVR19598.1]
CE20 (2): NXX17_12345 [UVR16324.1]; NXX17_21225 [UVR17914.1]
CBM6 (2): NXX17_05270 (fragment) [UVR19123.1]; NXX17_07625 [UVR19541.1]
CBM20+CBM20+GH77 (1): NXX17_00020 [UVR18199.1]
CBM32 (3): NXX17_22610 [UVR18163.1]; NXX17_18515 [UVR17440.1]; NXX17_07070 [UVR19443.1]
CBM48+GH13 (1): NXX17_15330 [UVR16864.1]
CBM50 (2): NXX17_00640 [UVR18311.1]; NXX17_16280 [UVR17035.1]
CBM50+CBM50+CBM50 (1): NXX17_17110 [UVR17185.1]
CBM62 (1): NXX17_04075 [UVR18906.1]
CBM66+GH51 (1): NXX17_05330 [UVR19134.1]
CBM93+GH33 (1): NXX17_12330 [UVR16321.1]
CBM98+CBM48+GH13 (1): NXX17_19545 [UVR17616.1]
CBMnc (5): NXX17_18790 [UVR20297.1]; NXX17_13565 [UVR16539.1]; NXX17_18520 [UVR17441.1]; NXX17_06975 [UVR19425.1]; NXX17_05775 [UVR19213.1]